Organism: Carpinus fangiana
Source: MapMan bin assignment (PLAZA 5.0)

Genes assigned to this bin (2):
- Cfa011866
- Cfa016425

MapMan bin: RNA processing > pre-mRNA splicing > U12-type-intron-specific minor spliceosome > U11/U12 small nuclear ribonucleoprotein particle (snRNP) > protein factor (U11/U12-65K)
Identifier: 16.2.4.2.4
Parent bin: RNA processing > pre-mRNA splicing > U12-type-intron-specific minor spliceosome > U11/U12 small nuclear ribonucleoprotein particle (snRNP)
